AMP biosynthesis via de novo pathway in Oceanisphaera profunda

Class: Purine metabolism. Proteins placed by automatic annotation (unreviewed entries).

Sub-pathway: AMP from IMP
Step 1 of 2: adenylosuccinate synthase (EC 6.3.4.4). Genes: purA (CBP31_11040, A0A1Y0D6C1)
  IMP + L-aspartate + GTP = N(6)-(1,2-dicarboxyethyl)-AMP + GDP + phosphate + 2 H(+) [RHEA:15753]
Step 2 of 2: adenylosuccinate lyase (EC 4.3.2.2). Genes: CBP31_03615 (A0A1Y0D2R6)
  N(6)-(1,2-dicarboxyethyl)-AMP = fumarate + AMP [RHEA:16853]
  (2S)-2-[5-amino-1-(5-phospho-beta-D-ribosyl)imidazole-4-carboxamido]succinate = 5-amino-1-(5-phospho-beta-D-ribosyl)imidazole-4-carboxamide + fumarate [RHEA:23920]
